Organism: Sorghum bicolor
Source: MapMan bin assignment (PLAZA 5.0)

Genes assigned to this bin (1):
- LOC8059357 (leucine-rich repeat receptor protein kinase MSP1)

MapMan bin: Phytohormone action > signalling peptides > NCRP (non-cysteine-rich-peptide) category > TDL-peptide activity > TDL-peptide receptor (EMS1/MSP1)
Identifier: 11.10.1.7.2
Parent bin: Phytohormone action > signalling peptides > NCRP (non-cysteine-rich-peptide) category > TDL-peptide activity
